Membrane Lipid Metabolism in Limnothrix rosea IAM M 220
Subsystem of EMBL GEMs Limnothrix rosea IAM M 220, a genome-scale metabolic model of Limnothrix rosea IAM M 220. It holds 43 reactions and 12 genes.
The model file names no subsystems; reactions are grouped by the subsystem or pathway that their identifiers have in BiGG, VMH, KEGG or MetaCyc, so a group may be only a fragment of its pathway.

- Butanoyl-CoA + FAD <-> Crotonoyl-CoA + FADH2 in the cytosol. Acyl-CoA dehydrogenase (butanoyl-CoA) (EC 1.3.99.3), encoded by WP_075893735.1.
- (S)-3-Hydroxybutanoyl-CoA <-> Crotonoyl-CoA + H2O in the cytosol. 3-hydroxyacyl-CoA dehydratase (3-hydroxybutanoyl-CoA) (EC 4.2.1.55), no gene assigned.
- FAD + Hexanoyl-CoA (n-C6:0CoA) <-> FADH2 + Trans-Hex-2-enoyl-CoA in the cytosol. Acyl-CoA dehydrogenase (hexanoyl-CoA) (EC 1.3.99.3), encoded by WP_075893735.1.
- FAD + Octanoyl-CoA (n-C8:0CoA) <-> FADH2 + Trans-Oct-2-enoyl-CoA in the cytosol. Acyl-CoA dehydrogenase (octanoyl-CoA) (EC 1.3.99.3), encoded by WP_075893735.1.
- (S)-3-Hydroxyoctanoyl-CoA <-> H2O + Trans-Oct-2-enoyl-CoA in the cytosol. 3-hydroxyacyl-CoA dehydratase (3-hydroxyoctanoyl-CoA) (EC 4.2.1.74), no gene assigned.
- Dodecanoyl-CoA (n-C12:0CoA) + FAD -> Trans-Dodec-2-enoyl-CoA + FADH2 in the cytosol. Acyl-CoA dehydrogenase (dodecanoyl-CoA) (EC 1.3.99.3), encoded by WP_075893735.1.
- (S)-3-Hydroxydodecanoyl-CoA <-> Trans-Dodec-2-enoyl-CoA + H2O in the cytosol. 3-hydroxyacyl-CoA dehydratase (3-hydroxydodecanoyl-CoA) (EC 4.2.1.74), no gene assigned.
- FAD + Tetradecanoyl-CoA (n-C14:0CoA) <-> FADH2 + Trans-Tetradec-2-enoyl-CoA in the cytosol. Acyl-CoA dehydrogenase (tetradecanoyl-CoA) (EC 1.3.99.3), encoded by WP_075893735.1.
- Tetradecenoyl-CoA (n-C14:1CoA) <-> Trans-Tetradec-2-enoyl-CoA in the cytosol. 3-cis-2-trans-enoyl-CoA isomerase (EC 5.3.3.8), encoded by WP_075889317.1.
- FAD + Stearoyl-CoA (n-C18:0CoA) <-> FADH2 + Trans-Octadec-2-enoyl-CoA in the cytosol. Acyl-CoA dehydrogenase (octadecanoyl-CoA), encoded by WP_075893735.1.
- Octadecenoyl-CoA (n-C18:1CoA) <-> Trans-Octadec-2-enoyl-CoA in the cytosol. 3-cis-2-trans-enoyl-CoA isomerase (EC 5.3.3.8), encoded by WP_075889317.1.
- (S)-3-Hydroxyoctadecanoyl-CoA <-> H2O + Trans-Octadec-2-enoyl-CoA in the cytosol. 3-hydroxyacyl-CoA dehydratase (3-hydroxyoctadecanoyl-CoA) (EC 4.2.1.134), no gene assigned.
- Hexadecenoyl-CoA (n-C16:1CoA) <-> Trans-Hexadec-2-enoyl-CoA in the cytosol. 3-cis-2-trans-enoyl-CoA isomerase (EC 5.3.3.8), encoded by WP_075889317.1.
- FAD + Palmitoyl-CoA (n-C16:0CoA) <-> FADH2 + Trans-Hexadec-2-enoyl-CoA in the cytosol. Acyl-CoA dehydrogenase (hexadecanoyl-CoA) (EC 1.3.99.3), encoded by WP_075893735.1.
- (S)-3-Hydroxybutanoyl-CoA + NAD+ -> Acetoacetyl-CoA + H+ + NADH in the cytosol. 3-hydroxyacyl-CoA dehydrogenase (acetoacetyl-CoA) (EC 1.1.1.35), encoded by WP_075889317.1.
- 2 Acetyl-CoA <-> Acetoacetyl-CoA + CoA in the cytosol. Acetyl-CoA C-acetyltransferase (EC 2.3.1.9), encoded by WP_075893736.1.
- (S)-3-Hydroxyoctadecanoyl-CoA + NAD+ -> 3-Oxooctadecanoyl-CoA + H+ + NADH in the cytosol. 3-hydroxyacyl-CoA dehydrogenase (3-oxooctadecanoyl-CoA) (EC 1.1.1.35), encoded by WP_075889317.1.
- 3-Oxooctadecanoyl-CoA + CoA <-> Acetyl-CoA + Palmitoyl-CoA (n-C16:0CoA) in the cytosol. Acetyl-CoA acyltransferase (hexadecanoyl-CoA), (r), no gene assigned.
- Acetyl-CoA + Butanoyl-CoA <-> 3-Oxohexanoyl-CoA + CoA in the cytosol. Acetyl-CoA C-acyltransferase (butanoyl-CoA) (r) (EC 2.3.1.9), encoded by WP_075893736.1.
- 3-Oxohexanoyl-CoA + H+ + NADH <-> (S)-3-Hydroxyhexanoyl-CoA + NAD+ in the cytosol. 3-hydroxyacyl-CoA dehydrogenase (3-oxohexanoyl-CoA) (EC 1.1.1.35), encoded by WP_075893746.1.
- (S)-3-Hydroxyhexanoyl-CoA + NAD+ -> 3-Oxohexanoyl-CoA + H+ + NADH in the cytosol. 3-hydroxyacyl-CoA dehydrogenase (3-oxohexanoyl-CoA) (EC 1.1.1.35), encoded by WP_075889317.1.
- Acetyl-CoA + Hexanoyl-CoA (n-C6:0CoA) <-> 3-Oxooctanoyl-CoA + CoA in the cytosol. Acetyl-CoA C-acyltransferase (hexanoyl-CoA) (r) (EC 2.3.1.9), encoded by WP_075893736.1.
- 3-Oxooctanoyl-CoA + H+ + NADH <-> (S)-3-Hydroxyoctanoyl-CoA + NAD+ in the cytosol. 3-hydroxyacyl-CoA dehydrogenase (3-oxooctanoyl-CoA) (EC 1.1.1.35), encoded by WP_075893746.1.
- (S)-3-Hydroxyoctanoyl-CoA + NAD+ -> 3-Oxooctanoyl-CoA + H+ + NADH in the cytosol. 3-hydroxyacyl-CoA dehydrogenase (3-oxooctanoyl-CoA) (EC 1.1.1.35), encoded by WP_075889317.1.
- Acetyl-CoA + Octanoyl-CoA (n-C8:0CoA) <-> 3-Oxodecanoyl-CoA + CoA in the cytosol. Acetyl-CoA C-acyltransferase (octanoyl-CoA) (r) (EC 2.3.1.9), encoded by WP_075893736.1.
- 3-Oxodecanoyl-CoA + H+ + NADH <-> (S)-3-Hydroxydecanoyl-CoA + NAD+ in the cytosol. 3-hydroxyacyl-CoA dehydrogenase (3-oxodecanoyl-CoA) (EC 1.1.1.35), encoded by WP_075893746.1.
- (S)-3-Hydroxydecanoyl-CoA + NAD+ -> 3-Oxodecanoyl-CoA + H+ + NADH in the cytosol. 3-hydroxyacyl-CoA dehydrogenase (3-oxodecanoyl-CoA) (EC 1.1.1.35), encoded by WP_075889317.1.
- Acetyl-CoA + Dodecanoyl-CoA (n-C12:0CoA) <-> 3-Oxotetradecanoyl-CoA + CoA in the cytosol. Acetyl-CoA C-acyltransferase (dodecanoyl-CoA) (r) (EC 2.3.1.9), encoded by WP_075893736.1.
- 3-Oxotetradecanoyl-CoA + H+ + NADH <-> (S)-3-Hydroxytetradecanoyl-CoA + NAD+ in the cytosol. 3-hydroxyacyl-CoA dehydrogenase (3-oxotetradecanoyl-CoA) (EC 1.1.1.35), encoded by WP_075893746.1.
- (S)-3-Hydroxytetradecanoyl-CoA + NAD+ -> 3-Oxotetradecanoyl-CoA + H+ + NADH in the cytosol. 3-hydroxyacyl-CoA dehydrogenase (3-oxotetradecanoyl-CoA) (EC 1.1.1.35), encoded by WP_075889317.1.
- Acetyl-CoA + Tetradecanoyl-CoA (n-C14:0CoA) <-> 3-Oxohexadecanoyl-CoA + CoA in the cytosol. Acetyl-CoA C-acyltransferase (tetradecanoyl-CoA) (r) (EC 2.3.1.9), encoded by WP_075893736.1.
- 3-Oxohexadecanoyl-CoA + H+ + NADH <-> (S)-3-Hydroxyhexadecanoyl-CoA + NAD+ in the cytosol. 3-hydroxyacyl-CoA dehydrogenase (3-oxohexadecanoyl-CoA) (EC 1.1.1.35), encoded by WP_075893746.1.
- (S)-3-Hydroxyhexadecanoyl-CoA + NAD+ -> 3-Oxohexadecanoyl-CoA + H+ + NADH in the cytosol. 3-hydroxyacyl-CoA dehydrogenase (3-oxohexadecanoyl-CoA) (EC 1.1.1.35), encoded by WP_075889317.1.
- Acetyl-CoA + ATP + Bicarbonate -> ADP + H+ + Malonyl-CoA + Phosphate in the cytosol. Acetyl-CoA carboxylase (EC 6.4.1.2), encoded by WP_075891213.1 and WP_075891308.1 and WP_075892407.1 and WP_075893494.1.
- Acyl carrier protein + Malonyl-CoA <-> CoA + Malonyl-[acyl-carrier protein] in the cytosol. Malonyl-CoA-ACP transacylase (EC 2.3.1.86), encoded by WP_075890037.1.
- Acetyl-ACP + H+ + Malonyl-[acyl-carrier protein] -> Acyl carrier protein + Acetoacetyl-ACP + CO2 in the cytosol. Beta-ketoacyl-ACP synthase (EC 2.3.1.86), encoded by WP_075892456.1 or WP_075893024.1.
- Acyl carrier protein + Acetyl-CoA <-> Acetyl-ACP + CoA in the cytosol. Acetyl-CoA ACP transacylase (EC 2.3.1.86), encoded by WP_075889484.1 or WP_075892456.1.
- Acetyl-CoA + H+ + Malonyl-[acyl-carrier protein] -> Acetoacetyl-ACP + CO2 + CoA in the cytosol. Beta-ketoacyl-ACP synthase (2) (EC 2.3.1.180), encoded by WP_075889484.1 or WP_075892456.1.
- H+ + Malonyl-[acyl-carrier protein] -> Acetyl-ACP + CO2 in the cytosol. Malonyl-ACP decarboxylase (EC 4.1.1.87), encoded by WP_075892456.1.
- 3-Oxododecanoyl-CoA + CoA -> Acetyl-CoA + Decanoyl-CoA (n-C10:0CoA) in the cytosol. Acetyl-CoA C-acyltransferase (decanoyl-CoA) (r) (EC 2.3.1.9), encoded by WP_075893736.1.
- Decanoyl-CoA (n-C10:0CoA) + FAD <-> Trans-Dec-2-enoyl-CoA + FADH2 in the cytosol. Acyl-CoA dehydrogenase (decanoyl-CoA) (EC 1.3.99.3), encoded by WP_075893735.1.
- 3-Oxododecanoyl-CoA + H+ + NADH <-> (S)-3-Hydroxydodecanoyl-CoA + NAD+ in the cytosol. 3-hydroxyacyl-CoA dehydrogenase (3-oxododecanoyl-CoA) (EC 1.1.1.35), encoded by WP_075893746.1.
- (S)-3-Hydroxydodecanoyl-CoA + NAD+ -> 3-Oxododecanoyl-CoA + H+ + NADH in the cytosol. 3-hydroxyacyl-CoA dehydrogenase (3-oxododecanoyl-CoA) (EC 1.1.1.35), encoded by WP_075889317.1.

Genes: WP_075893736.1, WP_075891213.1, WP_075891308.1, WP_075892407.1, WP_075893494.1, WP_075893735.1, WP_075889484.1, WP_075892456.1, WP_075889317.1, WP_075893746.1, WP_075893024.1, WP_075890037.1